UDP-N-acetyl-alpha-D-glucosamine biosynthesis in Thalassovita mediterranea

Class: Nucleotide-sugar biosynthesis. Proteins placed by automatic annotation (unreviewed entries).

Sub-pathway: UDP-N-acetyl-alpha-D-glucosamine from N-acetyl-alpha-D-glucosamine 1-phosphate
Step 1 of 1: UDP-N-acetylglucosamine diphosphorylase (EC 2.7.7.23); glucosamine-1-phosphate N-acetyltransferase (EC 2.3.1.157). Genes: glmU (TM5383_02880, A0A0P1H4H3)
  N-acetyl-alpha-D-glucosamine 1-phosphate + UTP + H(+) = UDP-N-acetyl-alpha-D-glucosamine + diphosphate [RHEA:13509]
  alpha-D-glucosamine 1-phosphate + acetyl-CoA = N-acetyl-alpha-D-glucosamine 1-phosphate + CoA + H(+) [RHEA:13725]
